Organism: Streptomyces venezuelae ATCC 10712. Proteins placed by automatic annotation (unreviewed entries).

Member: glycine hydroxymethyltransferase (EC 2.1.2.1). Genes: glyA (SVEN_5016, F2R3T0), glyA (SVEN_5144, F2R458), glyA (SVEN_4511, F2RK63)
  (6R)-5,10-methylene-5,6,7,8-tetrahydrofolate + glycine + H2O = (6S)-5,6,7,8-tetrahydrofolate + L-serine [RHEA:15481]
Member: methylenetetrahydrofolate reductase (NADH) (EC 1.5.1.54); methylenetetrahydrofolate reductase [NAD(P)H] (EC 1.5.1.20). Genes: SVEN_4083 (F2RH41), SVEN_1762 (F2RI66)
  (6S)-5-methyl-5,6,7,8-tetrahydrofolate + NAD(+) = (6R)-5,10-methylene-5,6,7,8-tetrahydrofolate + NADH + H(+) [RHEA:19821]
Member: methenyltetrahydrofolate cyclohydrolase (EC 3.5.4.9); methylenetetrahydrofolate dehydrogenase (NADP(+)) (EC 1.5.1.5). Genes: folD (SVEN_4495, F2RK47), folD (SVEN_7255, F2RM11)
  (6R)-5,10-methenyltetrahydrofolate + H2O = (6R)-10-formyltetrahydrofolate + H(+) [RHEA:23700]
  (6R)-5,10-methylene-5,6,7,8-tetrahydrofolate + NADP(+) = (6R)-5,10-methenyltetrahydrofolate + NADPH [RHEA:22812]

Pathway: tetrahydrofolate interconversion (one-carbon metabolism) in Streptomyces venezuelae ATCC 10712.
